EMBL GEMs Chondromyces apiculatus DSM 436: Cofactor and Prosthetic Group Biosynthesis
Organism: Chondromyces apiculatus DSM 436
122 reactions and 113 genes.
The model file names no subsystems; reactions are grouped by the subsystem or pathway that their identifiers have in BiGG, VMH, KEGG or MetaCyc, so a group may be only a fragment of its pathway.

- Chorismate + L-Glutamine -> 4-amino-4-deoxychorismate + L-Glutamate in the cytosol. 4-amino-4-deoxychorismate synthase (EC 2.6.1.85), encoded by WP_044245525.1 and WP_081865448.1.
- 4-amino-4-deoxychorismate -> 4-Aminobenzoate + H+ + Pyruvate in the cytosol. 4-aminobenzoate synthase (EC 4.1.3.38), encoded by WP_081864621.1.
- 4-Aminobenzoate + 6-hydroxymethyl-dihydropterin pyrophosphate -> Dihydropteroate + Diphosphate in the cytosol. Dihydropteroate synthase (EC 2.5.1.15), encoded by WP_044245761.1.
- ATP + Dihydropteroate + L-Glutamate -> ADP + 7,8-Dihydrofolate + H+ + Phosphate in the cytosol. Dihydrofolate synthase (EC 6.3.2.17), encoded by WP_044245761.1 or WP_044250517.1.
- 7,8-Dihydrofolate + H+ + NADPH <-> NADP+ + 5,6,7,8-Tetrahydrofolate in the cytosol. Dihydrofolate reductase (EC 1.5.1.3), encoded by WP_044236548.1 or WP_044243213.1.
- Glyceraldehyde 3-phosphate + H+ + Pyruvate -> CO2 + 1-deoxy-D-xylulose 5-phosphate in the cytosol. 1-deoxy-D-xylulose 5-phosphate synthase (EC 2.2.1.7), no gene assigned.
- 1-deoxy-D-xylulose 5-phosphate + H+ + NADPH -> 2-C-methyl-D-erythritol 4-phosphate + NADP+ in the cytosol. 1-deoxy-D-xylulose reductoisomerase (EC 1.1.1.267), no gene assigned.
- 2-C-methyl-D-erythritol 4-phosphate + CTP + H+ -> 4-(cytidine 5'-diphospho)-2-C-methyl-D-erythritol + Diphosphate in the cytosol. 2-C-methyl-D-erythritol 4-phosphate cytidylyltransferase (EC 2.7.7.60), no gene assigned.
- 4-(cytidine 5'-diphospho)-2-C-methyl-D-erythritol + ATP -> 2-phospho-4-(cytidine 5'-diphospho)-2-C-methyl-D-erythritol + ADP + H+ in the cytosol. 4-(cytidine 5'-diphospho)-2-C-methyl-D-erythritol kinase (EC 2.7.1.148), no gene assigned.
- 2-phospho-4-(cytidine 5'-diphospho)-2-C-methyl-D-erythritol -> 2-C-methyl-D-erythritol 2,4-cyclodiphosphate + CMP in the cytosol. 2-C-methyl-D-erythritol 2,4-cyclodiphosphate synthase (EC 4.6.1.12), no gene assigned.
- 2-C-methyl-D-erythritol 2,4-cyclodiphosphate + NADH -> 1-hydroxy-2-methyl-2-(E)-butenyl 4-diphosphate + H2O + NAD+ in the cytosol. 2C-methyl-D-erythritol 2,4 cyclodiphosphate dehydratase, encoded by WP_044241398.1.
- H+ + 1-hydroxy-2-methyl-2-(E)-butenyl 4-diphosphate + NADH -> Dimethylallyl diphosphate + H2O + NAD+ in the cytosol. 1-hydroxy-2-methyl-2-(E)-butenyl 4-diphosphate reductase (dmpp) (EC 1.17.1.2), encoded by WP_044248344.1.
- Dimethylallyl diphosphate + Isopentenyl diphosphate -> Geranyl diphosphate + Diphosphate in the cytosol. Dimethylallyltranstransferase (EC 2.5.1.1), encoded by WP_044245366.1 or WP_081864418.1.
- Geranyl diphosphate + Isopentenyl diphosphate -> Farnesyl diphosphate + Diphosphate in the cytosol. Geranyltranstransferase (EC 2.5.1.10), encoded by WP_044245366.1 or WP_081864418.1 or WP_081865234.1.
- Farnesyl diphosphate + H2O + Protoheme -> Heme O + Diphosphate in the cytosol. Heme O synthase (EC 2.5.1.-), encoded by WP_081864647.1.
- Farnesyl diphosphate + 5 Isopentenyl diphosphate -> All-trans-Octaprenyl diphosphate + 5 Diphosphate in the cytosol. Octaprenyl pyrophosphate synthase (EC 2.5.1.90), encoded by WP_081864632.1.
- 1,4-Dihydroxy-2-naphthoate + H+ + All-trans-Octaprenyl diphosphate -> 2-Demethylmenaquinol 8 + CO2 + Diphosphate in the cytosol. 1,4-dihydroxy-2-naphthoate octaprenyltransferase (EC 2.5.1.74), encoded by WP_044237479.1.
- 2-Demethylmenaquinol 8 + S-Adenosyl-L-methionine -> S-Adenosyl-L-homocysteine + H+ + Menaquinol 8 in the cytosol. S-adenosylmethione:2-demthylmenaquinole methyltransferase (menaquinone 8) (EC 2.1.1.163), encoded by WP_044237107.1 or WP_044237480.1 or WP_052374900.1 or WP_052375165.1.
- Farnesyl diphosphate + 8 Isopentenyl diphosphate -> 8 Diphosphate + Undecaprenyl diphosphate in the cytosol. Undecaprenyl diphosphate synthase (EC 2.5.1, 2.5.1.31, 2.5.1.), encoded by WP_044241420.1 or WP_044245854.1.
- H+ + 1-hydroxy-2-methyl-2-(E)-butenyl 4-diphosphate + NADH -> H2O + Isopentenyl diphosphate + NAD+ in the cytosol. 1-hydroxy-2-methyl-2-(E)-butenyl 4-diphosphate reductase (ipdp) (EC 1.17.1.2), encoded by WP_044248344.1.
- 1-deoxy-D-xylulose 5-phosphate + NAD+ + O-Phospho-4-hydroxy-L-threonine -> CO2 + H+ + 2 H2O + NADH + Pyridoxine 5'-phosphate + Phosphate in the cytosol. Pyridoxine 5'-phosphate synthase, encoded by WP_044234989.1 and WP_044235100.1.
- O2 + Pyridoxine 5'-phosphate -> Hydrogen peroxide + Pyridoxal 5'-phosphate in the cytosol. Pyridoxine 5'-phosphate oxidase (EC 1.4.3.5), encoded by WP_044241667.1.
- L-Alanine + Pyridoxal 5'-phosphate -> Pyridoxamine 5'-phosphate + Pyruvate in the cytosol. Alanine transaminase, no gene assigned.
- H2O + O2 + Pyridoxamine 5'-phosphate -> Hydrogen peroxide + Ammonium + Pyridoxal 5'-phosphate in the cytosol. Pyridoxamine 5'-phosphate oxidase (EC 1.4.3.5), encoded by WP_044241667.1.
- ATP + L-Cysteine + 1-deoxy-D-xylulose 5-phosphate + L-Tyrosine -> 4-Methyl-5-(2-phosphoethyl)-thiazole + L-Alanine + AMP + CO2 + H+ + H2O + Diphosphate + 4-Hydroxy-benzyl alcohol in the cytosol. Thiazole phosphate synthesis, no gene assigned.
- 2-Methyl-4-amino-5-hydroxymethylpyrimidine diphosphate + 4-Methyl-5-(2-phosphoethyl)-thiazole + H+ -> Diphosphate + Thiamin monophosphate in the cytosol. Thiamine-phosphate diphosphorylase (EC 2.5.1.3), encoded by WP_044235456.1 or WP_044244113.1.
- ATP + Thiamin monophosphate -> ADP + Thiamine diphosphate in the cytosol. Thiamine-phosphate kinase (EC 2.7.4.16), encoded by WP_044249551.1.
- H2O + Thiamine diphosphate -> H+ + Phosphate + Thiamin monophosphate in the cytosol. Thiamin pyrophosphatase (EC 3.6.1.15), encoded by WP_044242952.1.
- 2 H2O + Thiamine diphosphate -> H+ + 2 Phosphate + Thiamin in the cytosol. Acidphosphatase (EC 3.1.3.2), no gene assigned.
- ATP + L-Cysteine + L-Glutamate -> ADP + Gamma-L-Glutamyl-L-cysteine + H+ + Phosphate in the cytosol. Gamma-glutamylcysteine synthetase (EC 6.3.2.2), no gene assigned.
- ATP + Gamma-L-Glutamyl-L-cysteine + Glycine -> ADP + Reduced glutathione + H+ + Phosphate in the cytosol. Glutathione synthetase (EC 6.3.2.3), encoded by WP_044240095.1.
- Formaldehyde + Reduced glutathione <-> Hydroxymethylglutathione in the cytosol. Formaldehyde glutathione ligase (spontaneous) (EC 4.4.1.22), spontaneous (no gene).
- Hydroxymethylglutathione + NAD+ <-> S-Formylglutathione + H+ + NADH in the cytosol. Formaldehyde dehydrogenase (EC 1.1.1, 1.1.1.284), encoded by WP_044243401.1.
- S-Formylglutathione + H2O -> Formate + Reduced glutathione + H+ in the cytosol. S-Formylglutathione hydralase (EC 3.1.2.12), encoded by WP_044248088.1.
- Oxidized glutathione + H+ + NADPH <-> 2 Reduced glutathione + NADP+ in the cytosol. Glutathione oxidoreductase (EC 1.8.1.7), encoded by WP_044234590.1.
- ATP + L-Glutamate + TRNA (Glu) -> AMP + L-Glutamyl-tRNA(Glu) + Diphosphate in the cytosol. Glutamyl-tRNA synthetase (EC 6.1.1.24), encoded by WP_044245338.1 or WP_081865232.1.
- L-Glutamyl-tRNA(Glu) + H+ + NADPH -> L-Glutamate 1-semialdehyde + NADP+ + TRNA (Glu) in the cytosol. Glutamyl-tRNA reductase (EC 1.2.1.70), encoded by WP_044247735.1.
- L-Glutamate 1-semialdehyde <-> 5-Amino-4-oxopentanoate in the cytosol. Glutamate-1-semialdehyde aminotransferase (EC 5.4.3.8), encoded by WP_044250539.1.
- 2 5-Amino-4-oxopentanoate -> H+ + 2 H2O + Porphobilinogen in the cytosol. Porphobilinogen synthase (EC 4.2.1.24), encoded by WP_044241585.1.
- H2O + 4 Porphobilinogen -> Hydroxymethylbilane + 4 Ammonium in the cytosol. Hydroxymethylbilane synthase (EC 4.3.1.8), encoded by WP_044247688.1.
- Hydroxymethylbilane -> H2O + Uroporphyrinogen III in the cytosol. Uroporphyrinogen-III synthase (EC 4.2.1.75), encoded by WP_081864943.1.
- 2 S-Adenosyl-L-methionine + Uroporphyrinogen III -> 2 S-Adenosyl-L-homocysteine + Dihydrosirohydrochlorin + H+ in the cytosol. Uroporphyrinogen methyltransferase (EC 2.1.1.107), encoded by WP_044249530.1 or WP_081864943.1.
- Dihydrosirohydrochlorin + NAD+ -> H+ + NADH + Sirohydrochlorin in the cytosol. Sirohydrochlorin dehydrogenase (NAD) (EC 1.3.1.76), encoded by WP_044249530.1.
- Fe2+ + Sirohydrochlorin -> 3 H+ + Siroheme in the cytosol. Sirohydrochlorin ferrochelatase (EC 4.99.1.4), encoded by WP_044249530.1.
- 4 H+ + Uroporphyrinogen III -> 4 CO2 + Coproporphyrinogen III in the cytosol. Uroporphyrinogen decarboxylase (uroporphyrinogen III) (EC 4.1.1.37), encoded by WP_044247798.1.
- Coproporphyrinogen III + 2 H+ + O2 -> 2 CO2 + 2 H2O + Protoporphyrinogen IX in the cytosol. Coproporphyrinogen oxidase (O2 required) (EC 1.3.3.3), encoded by WP_044247017.1.
- 1.5 O2 + Protoporphyrinogen IX -> 3 H2O + Protoporphyrin in the cytosol. Protoporphyrinogen oxidase (aerobic) (EC 1.3.3.4), encoded by WP_044250247.1 or WP_052376411.1.
- Fe2+ + Protoporphyrin -> 2 H+ + Protoheme in the cytosol. Ferrochelatase (EC 4.99.1.1), no gene assigned.
- 2 S-Adenosyl-L-methionine + Coproporphyrinogen III -> 2 CO2 + 2 5'-Deoxyadenosine + 2 L-Methionine + Protoporphyrinogen IX in the cytosol. Oxygen Independent coproporphyrinogen-III oxidase (EC 1.3.99.22), encoded by WP_044247017.1.
- 5'-Deoxyadenosine + H2O -> 5'-deoxyribose + Adenine in the cytosol. 5'-deoxyadenosine nuclosidase, no gene assigned.
- L-Glutamate + 2-Oxo-3-hydroxy-4-phosphobutanoate <-> 2-Oxoglutarate + O-Phospho-4-hydroxy-L-threonine in the cytosol. O-Phospho-4-hydroxy-L-threonine:2-oxoglutarate aminotransferase (EC 2.6.1.52), encoded by WP_044242551.1.
- 2-Demethylmenaquinone 8 + S-Adenosyl-L-methionine -> S-Adenosyl-L-homocysteine + H+ + Menaquinone 8 in the cytosol. S-adenosylmethione:2-demethylmenaquinone methyltransferase, encoded by WP_044237107.1.
- 5-amino-1-(5-phospho-D-ribosyl)imidazole + H2O -> 4-Amino-2-methyl-5-phosphomethylpyrimidine + 2 Formate + 4 H+ in the cytosol. 4-amino-2-methyl-5-phosphomethylpyrimidine synthetase, encoded by WP_081865792.1.
- 4-Amino-2-methyl-5-phosphomethylpyrimidine + ATP -> 2-Methyl-4-amino-5-hydroxymethylpyrimidine diphosphate + ADP in the cytosol. Phosphomethylpyrimidine kinase (EC 2.7.4.7), encoded by WP_044244113.1.
- 2-Methyl-4-amino-5-hydroxymethylpyrimidine diphosphate + H2O -> 4-Amino-2-methyl-5-phosphomethylpyrimidine + H+ + Phosphate in the cytosol. 2-Methyl-4-amino-5-hydroxymethylpyrimidine diphosphatase, encoded by WP_044240454.1 or WP_044242952.1.
- 5-amino-1-(5-phospho-D-ribosyl)imidazole + H2O + NAD+ -> 4-Amino-2-methyl-5-phosphomethylpyrimidine + 2 Formate + 3 H+ + NADH in the cytosol. 4-amino-2-methyl-5-phosphomethylpyrimidine synthetase, encoded by WP_081865792.1.
- L-Aspartate + H+ -> Beta-Alanine + CO2 in the cytosol. Aspartate 1-decarboxylase (EC 4.1.1.15), encoded by WP_081865633.1.
- Beta-Alanine + ATP + (R)-Pantoate -> AMP + H+ + (R)-Pantothenate + Diphosphate in the cytosol. Pantothenate synthase (EC 6.3.2.1), encoded by WP_044249632.1.
- ATP + (R)-Pantothenate -> D-4'-Phosphopantothenate + ADP + H+ in the cytosol. Pantothenate kinase (EC 2.7.1.33), encoded by WP_044249180.1 or WP_081864529.1.
- D-4'-Phosphopantothenate + CTP + L-Cysteine -> N-((R)-4-Phosphopantothenoyl)-L-cysteine + CMP + H+ + Diphosphate in the cytosol. Phosphopantothenate-cysteine ligase (EC 6.3.2.5), encoded by WP_044248113.1.
- N-((R)-4-Phosphopantothenoyl)-L-cysteine + H+ -> CO2 + Pantetheine 4'-phosphate in the cytosol. Phosphopantothenoylcysteine decarboxylase (EC 4.1.1.36), encoded by WP_044248113.1.
- ATP + H+ + Pantetheine 4'-phosphate -> Dephospho-CoA + Diphosphate in the cytosol. Pantetheine-phosphate adenylyltransferase (EC 2.7.7.3), encoded by WP_044248769.1.
- ATP + Dephospho-CoA -> ADP + CoA + H+ in the cytosol. Dephospho-CoA kinase (EC 2.7.1.24), encoded by WP_044236594.1.
- L-Aspartate + O2 -> H+ + Hydrogen peroxide + Iminoaspartate in the cytosol. L-aspartate oxidase (EC 1.4.3.16), encoded by WP_044245014.1.
- Dihydroxyacetone phosphate + Iminoaspartate -> 2 H2O + Phosphate + Quinolinate in the cytosol. Quinolinate synthase (EC 2.5.1.72), encoded by WP_044239298.1.
- 2 H+ + 5-Phospho-alpha-D-ribose 1-diphosphate + Quinolinate -> CO2 + Nicotinate D-ribonucleotide + Diphosphate in the cytosol. Nicotinate-nucleotide diphosphorylase (carboxylating) (EC 2.4.2.19), encoded by WP_044251757.1.
- L-Cysteine + Dethiobiotin -> L-Alanine + Biotin + 2 H+ in the cytosol. Biotin synthase (ala-L producing), encoded by WP_044245568.1.
- Dethiobiotin + 2 Sulfur <-> Biotin + Hydrogen sulfide in the cytosol. Biotin synthase (EC 2.8.1.6), no gene assigned.
- S-Adenosyl-L-methionine + Dethiobiotin + Sulfur -> Biotin + 5'-Deoxyadenosine + H+ + L-Methionine in the cytosol. Biotin synthase (EC 2.8.1.6), encoded by WP_044245568.1.
- D-Ribulose 5-phosphate -> 3,4-dihydroxy-2-butanone 4-phosphate + Formate + H+ in the cytosol. 3,4-Dihydroxy-2-butanone-4-phosphate synthase (EC 4.1.99.12), encoded by WP_044241159.1.
- 4-(1-D-Ribitylamino)-5-aminouracil + 3,4-dihydroxy-2-butanone 4-phosphate -> 6,7-Dimethyl-8-(1-D-ribityl)lumazine + 2 H2O + Phosphate in the cytosol. Riboflavin synthase (EC 2.5.1.78), encoded by WP_044241272.1 or (WP_044241158.1 and WP_044241272.1).
- 2 6,7-Dimethyl-8-(1-D-ribityl)lumazine -> 4-(1-D-Ribitylamino)-5-aminouracil + Riboflavin in the cytosol. Riboflavin synthase (EC 2.5.1.9), encoded by WP_044241158.1 or (WP_044241158.1 and WP_044241272.1).
- ATP + Riboflavin -> ADP + FMN + H+ in the cytosol. Riboflavin kinase (EC 2.7.1.26), encoded by WP_044239663.1 or WP_044244569.1.
- ATP + FMN + H+ -> FAD + Diphosphate in the cytosol. FMN adenylyltransferase (EC 2.7.7.2), encoded by WP_044244569.1.
- FMN + H+ + NADH -> Reduced FMN + NAD+ in the cytosol. FMN reductase (EC 1.5.1.42), encoded by WP_044241331.1.
- D-Erythrose 4-phosphate + H2O + NAD+ <-> 4-Phospho-D-erythronate + 2 H+ + NADH in the cytosol. Erythrose 4-phosphate dehydrogenase (EC 1.2.1.72), encoded by WP_044246437.1.
- 4-Phospho-D-erythronate + NAD+ <-> H+ + NADH + 2-Oxo-3-hydroxy-4-phosphobutanoate in the cytosol. Erythronate 4-phosphate (4per) dehydrogenase (EC 1.1.1.290), no gene assigned.
- FAD + H+ + NADH -> FADH2 + NAD+ in the cytosol. FAD reductase (EC 1.5.1.45), encoded by WP_044246260.1.
- ATP + GDP -> AMP + H+ + Guanosine 3',5'-bis(diphosphate) in the cytosol. GDP diphosphokinase (EC 2.7.6.5), encoded by WP_044247016.1 or WP_081865410.1.
- H2O + Guanosine 3',5'-bis(diphosphate) -> GDP + Diphosphate in the cytosol. Guanosine-3',5'-bis(diphosphate) 3'-diphosphatase (EC 3.1.7.2), encoded by WP_081864726.1 or WP_081865410.1.
- Reduced glutathione + H2O -> Cys-Gly + L-Glutamate in the periplasm. Glutathione hydralase (periplasmic) (EC 3.4.19, 3.4.19.13), encoded by WP_052374762.1.
- GTP + H2O -> 2-Amino-4-hydroxy-6-(erythro-1,2,3-trihydroxypropyl)dihydropteridine triphosphate + Formate + H+ in the cytosol. GTP cyclohydrolase I (EC 3.5.4.16), encoded by WP_052375211.1.
- 2-Amino-4-hydroxy-6-(erythro-1,2,3-trihydroxypropyl)dihydropteridine triphosphate + H2O -> Dihydroneopterin monophosphate + H+ + Diphosphate in the cytosol. Dihydroneopterin triphosphate pyrophosphatase (EC 3.6.1.67), encoded by WP_044235999.1 or WP_052376591.1 or WP_081864455.1 or WP_081865546.1 or WP_081865840.1.
- Dihydroneopterin monophosphate + H2O -> Dihydroneopterin + Phosphate in the cytosol. Dihydroneopterin monophosphate dephosphorylase (EC 3.6.1.-), encoded by WP_044245736.1 or WP_081865840.1.
- Dihydroneopterin <-> 6-hydroxymethyl dihydropterin + Glycolaldehyde in the cytosol. Dihydroneopterin aldolase reversible (EC 4.1.2.25), encoded by WP_044241116.1 or WP_044241564.1.
- 6-hydroxymethyl dihydropterin + ATP -> 6-hydroxymethyl-dihydropterin pyrophosphate + AMP + H+ in the cytosol. 6-hydroxymethyl-dihydropterin pyrophosphokinase (EC 2.7.6.3), encoded by WP_044240098.1.
- GTP + 3 H2O -> 2,5-Diamino-6-(ribosylamino)-4-(3H)-pyrimidinone 5'-phosphate + Formate + 2 H+ + Diphosphate in the cytosol. GTP cyclohydrolase II (25drapp) (EC 3.5.4.25), encoded by WP_044235487.1 or WP_044241159.1.
- 2,5-Diamino-6-(ribosylamino)-4-(3H)-pyrimidinone 5'-phosphate + H+ + H2O -> 5-Amino-6-(5'-phosphoribosylamino)uracil + Ammonium in the cytosol. Diaminohydroxyphosphoribosylaminopryrimidine deaminase (25drapp) (EC 3.5.4.26), encoded by WP_044246563.1.
- 5-Amino-6-(5'-phosphoribosylamino)uracil + H+ + NADPH -> 5-Amino-6-(5'-phosphoribitylamino)uracil + NADP+ in the cytosol. 5-amino-6-(5-phosphoribosylamino)uracil reductase (EC 1.1.1.193), encoded by WP_044246563.1.
- 5-Amino-6-(5'-phosphoribitylamino)uracil + H2O -> 4-(1-D-Ribitylamino)-5-aminouracil + Phosphate in the cytosol. Pyrimidine phosphatase (EC 3.1.3.-), no gene assigned.
- ATP + GTP -> AMP + Guanosine 3'-diphosphate 5'-triphosphate + H+ in the cytosol. GTP diphosphokinase (EC 2.7.6.5), encoded by WP_044240345.1 or WP_044247016.1.
- Guanosine 3'-diphosphate 5'-triphosphate + H2O -> GTP + Diphosphate in the cytosol. Guanosine 3'-diphosphate 5'-triphosphate 3'-diphosphatase (EC 3.1.7.2), encoded by WP_081864726.1.
- 4-Methyl-5-(2-hydroxyethyl)-thiazole + ATP -> 4-Methyl-5-(2-phosphoethyl)-thiazole + ADP + H+ in the cytosol. Hydroxyethylthiazole kinase (EC 2.7.1.50), encoded by WP_044246260.1.
- 4-Amino-5-hydroxymethyl-2-methylpyrimidine + ATP -> 4-Amino-2-methyl-5-phosphomethylpyrimidine + ADP + H+ in the cytosol. Hydroxymethylpyrimidine kinase (ATP) (EC 2.7.1.49), encoded by WP_044244113.1.
- Chorismate <-> Isochorismate in the cytosol. Isochorismate synthase (EC 5.4.4.2), encoded by WP_052374361.1.
- H2O + Isochorismate -> 2,3-Dihydro-2,3-dihydroxybenzoate + Pyruvate in the cytosol. Isochorismatase (EC 3.3.2.1), no gene assigned.
- 2,3-Dihydro-2,3-dihydroxybenzoate + NAD+ <-> 2,3-Dihydroxybenzoate + H+ + NADH in the cytosol. 2,3-dihydro-2,3-dihydroxybenzoate dehydrogenase (EC 1.3.1.28), encoded by WP_044234817.1 or WP_044241370.1 or WP_044244231.1.
- 2,3-Dihydroxybenzoate + ATP + H+ -> (2,3-Dihydroxybenzoyl)adenylate + Diphosphate in the cytosol. 2,3-dihydroxybenzoate adenylate synthase (EC 2.7.7.58), no gene assigned.
- 3 (2,3-Dihydroxybenzoyl)adenylate + 3 L-seryl-AMP -> 6 AMP + Enterochelin + 6 H+ in the cytosol. Enterochelin synthase, no gene assigned.
- H+ + Octanoyl-ACP (n-C8:0ACP) -> Acyl carrier protein + Octanoate (protein bound) in the cytosol. Lipoyl(octanoyl) transferase, encoded by WP_044245843.1.
- [4Fe-4S] iron-sulfur cluster + 2 S-Adenosyl-L-methionine + H+ + NAD+ + Octanoate (protein bound) -> [2Fe-2S] iron-sulfur cluster + 2 5'-Deoxyadenosine + 2 Fe2+ + Lipoate (protein bound) + 2 L-Methionine + NADH in the cytosol. Lipoate synthase, encoded by WP_052374151.1.
- [2Fe-2S] iron-sulfur cluster + S-Adenosyl-L-methionine + Dethiobiotin -> [2Fe-1S] desulfurated iron-sulfur cluster + Biotin + 5'-Deoxyadenosine + H+ + L-Methionine in the cytosol. Biotin synthase, encoded by WP_044245568.1.
- [2Fe-1S] desulfurated iron-sulfur cluster + IscS with bound sulfur + IscU scaffold protein -> 4 H+ + IscS sulfur acceptor protein + IscU with bound [2Fe-2S] cluster in the cytosol. ISC [2Fe-2S] regeneration, encoded by WP_044246429.1 and WP_044246430.1.
- L-Cysteine + IscS sulfur acceptor protein -> L-Alanine + IscS with bound sulfur in the cytosol. ISC Cysteine desulfuration, encoded by WP_044246429.1 or WP_044248875.1.
- FADH2 + 2 Fe2+ + 2 IscS with bound sulfur + IscU with bound [2Fe-2S] cluster -> FAD + 6 H+ + 2 IscS sulfur acceptor protein + IscU with two bound [2Fe-2S] clusters in the cytosol. ISC [2Fe-2S] Synthesis II, encoded by WP_044245848.1 and WP_044246429.1 and WP_044246430.1.
- FADH2 + 2 H+ + IscU with two bound [2Fe-2S] clusters -> FAD + IscU with bound [4Fe-4S] cluster in the cytosol. ISC [4Fe-4S] Reduction, encoded by WP_044246430.1.
- 4 H+ + IscU with bound [4Fe-4S] cluster -> [4Fe-4S] iron-sulfur cluster + IscU scaffold protein in the cytosol. ISC [4Fe-4S] Transfer, encoded by WP_044234779.1 and WP_044246430.1.
- 4 H+ + IscU with bound [2Fe-2S] cluster -> [2Fe-2S] iron-sulfur cluster + IscU scaffold protein in the cytosol. ISC [2Fe-2S] Transfer, encoded by WP_044234779.1 and WP_044246430.1.
- 3-Methyl-2-oxobutanoate + H2O + 5,10-Methylenetetrahydrofolate -> 2-Dehydropantoate + 5,6,7,8-Tetrahydrofolate in the cytosol. 3-methyl-2-oxobutanoate hydroxymethyltransferase (EC 2.1.2.11), encoded by WP_044246199.1.
- 2-Dehydropantoate + H+ + NADPH -> NADP+ + (R)-Pantoate in the cytosol. 2-dehydropantoate 2-reductase (EC 1.1.1.169), encoded by WP_081864846.1.
- H2O + NAD+ -> AMP + 2 H+ + NMN in the cytosol. NAD diphosphatase (EC 3.6.1.9), encoded by WP_044247385.1 or WP_081865149.1.
- ATP + H+ + NMN -> NAD+ + Diphosphate in the cytosol. Nicotinamide-nucleotide adenylyltransferase (EC 2.7.7.18), encoded by WP_044249977.1 or WP_044251428.1.
- ATP + NAD+ -> ADP + H+ + NADP+ in the cytosol. NAD kinase (EC 2.7.1.23), encoded by WP_044239483.1.
- ATP + Deamino-NAD+ + Ammonium -> AMP + H+ + NAD+ + Diphosphate in the cytosol. NAD synthase (nh3) (EC 6.3.1.5), encoded by WP_044246545.1 or WP_044250801.1.
- H2O + NMN -> Phosphate + N Ribosylnicotinamide C11H15N2O5 in the extracellular space. Nmn hydrolysis (EC 3.1.3.5), encoded by WP_044247793.1.
- H2O + Nicotinamide -> Nicotinate + Ammonium in the cytosol. Nicotinamidase (EC 3.5.1.19), encoded by WP_044236605.1 or WP_044242882.1 or WP_044249739.1.
- ATP + H2O + Nicotinate + 5-Phospho-alpha-D-ribose 1-diphosphate -> ADP + Nicotinate D-ribonucleotide + Phosphate + Diphosphate in the cytosol. Nicotinic acid mononucleotide pyrophosphorylase (EC 6.3.4.21), encoded by WP_063748644.1.
- ATP + N Ribosylnicotinamide C11H15N2O5 -> ADP + H+ + NMN in the cytosol. Ribosylnicotinamide kinase (EC 2.7.1.22), encoded by WP_052375541.1.
- ATP + H+ + L-Serine <-> Diphosphate + L-seryl-AMP in the cytosol. (L-seryl)adenylate synthase, encoded by WP_052375922.1 or WP_081865290.1.
- 2-Succinyl-6-hydroxy-2,4-cyclohexadiene-1-carboxylate -> H2O + O-Succinylbenzoate in the cytosol. O-succinylbenzoate-CoA synthase (EC 4.2.1.113), no gene assigned.
- ATP + CoA + O-Succinylbenzoate -> AMP + Diphosphate + O-Succinylbenzoyl-CoA in the cytosol. O-succinylbenzoate-CoA ligase (EC 6.2.1.26), encoded by WP_044239600.1.
- O-Succinylbenzoyl-CoA -> CoA + 1,4-Dihydroxy-2-naphthoate in the cytosol. Naphthoate synthase (EC 4.1.3.36), encoded by WP_044249176.1.

Genes: WP_044240454.1, WP_044242952.1, WP_081864621.1, WP_044245525.1, WP_081865448.1, WP_044237107.1, WP_044237480.1, WP_052374900.1, WP_052375165.1, WP_081865792.1, WP_044246563.1, WP_081865633.1, WP_044245014.1, WP_044245568.1, WP_044247017.1, WP_044241159.1, WP_044234817.1, WP_044241370.1, WP_044244231.1, WP_044236548.1, WP_044243213.1, WP_044245761.1, WP_044250517.1, WP_044237479.1, WP_044241116.1, WP_044241564.1, WP_044245366.1, WP_081864418.1, WP_044248344.1, WP_044245736.1, WP_081865840.1, WP_044235999.1, WP_052376591.1, WP_081864455.1, WP_081865546.1, WP_044236594.1, WP_081864846.1, WP_044246437.1, WP_044246260.1, WP_044243401.1, WP_044244569.1, WP_044241331.1, WP_044250539.1, WP_044247016.1, WP_081865410.1, WP_081864726.1, WP_044247735.1, WP_044245338.1, WP_081865232.1, WP_081865234.1, WP_044234590.1, WP_052374762.1, WP_044240095.1, WP_052375211.1, WP_044235487.1, WP_044240345.1, WP_081864647.1, WP_044247688.1, WP_044244113.1, WP_044240098.1, WP_044246429.1, WP_044246430.1, WP_044245848.1, WP_044234779.1, WP_052374361.1, WP_044248875.1, WP_044245843.1, WP_052374151.1, WP_044241398.1, WP_044246199.1, WP_044247385.1, WP_081865149.1, WP_044239483.1, WP_044246545.1, WP_044250801.1, WP_063748644.1, WP_044249977.1, WP_044251428.1, WP_044247793.1, WP_044236605.1, WP_044242882.1, WP_044249739.1, WP_044251757.1, WP_044249176.1, WP_081864632.1, WP_044242551.1, WP_044249632.1, WP_044241667.1, WP_044234989.1, WP_044235100.1, WP_044249180.1, WP_081864529.1, WP_044241585.1, WP_044248113.1, WP_044250247.1, WP_052376411.1, WP_044248769.1, WP_044239298.1, WP_044239663.1, WP_044241272.1, WP_044241158.1, WP_052375541.1, WP_052375922.1, WP_081865290.1, WP_044248088.1, WP_044249530.1, WP_044239600.1, WP_044249551.1, WP_044235456.1, WP_044241420.1, WP_044245854.1, WP_081864943.1, WP_044247798.1